# O-Antigen repeat unit biosynthesis - Planococcus halocryophilus
KEGG pathway phc00542
Organism: Planococcus halocryophilus (Prokaryotes > Bacteria > Bacilli > Planococcus)
The steps and any description are KEGG's general ones. This genome's genes are matched to them by orthology.
Class: Metabolism > Glycan biosynthesis and metabolism

## Genes
- BBI08_08020: undecaprenyl-phosphate alpha-N-acetylglucosaminyl 1-phosphate transferase [K02851; EC 2.7.8.33, 2.7.8.35]
